Organism: Nocardia neocaledoniensis. Proteins placed by automatic annotation (unreviewed entries).

Sub-pathway: carbamoyl phosphate from L-arginine
Step 1 of 2: arginine deiminase (EC 3.5.3.6). Genes: arcA (DFR69_109152, A0A317NA91)
  L-arginine + H2O = L-citrulline + NH4(+) [RHEA:19597]

Pathway: L-arginine degradation via ADI pathway (amino-acid degradation) in Nocardia neocaledoniensis.
